Lipid A biosynthesis in Octadecabacter arcticus 238

Genome GCF_000155735.2 (Alphaproteobacteria); 9 of 9 orthologous groups present.

- LpxA, Acyl-[acyl carrier protein]--UDP-N-acetylglucosamine O-acyltransferase (COG1043; EC 2.3.1.129): OA238_RS31235 (WP_015495340.1, 259 aa)
- LpxC, UDP-3-O-acyl-N-acetylglucosamine deacetylase (COG0774; EC 3.5.1.108): OA238_RS14155 (WP_015495688.1, 306 aa)
- LpxD, UDP-3-O-[3-hydroxymyristoyl] glucosamine N-acyltransferase (COG1044; EC 2.3.1.191): OA238_RS11990 (WP_015495368.1, 348 aa)
- LpxB, Lipid A disaccharide synthetase (COG0763; EC 2.4.1.182): OA238_RS11830 (WP_051076641.1, 370 aa)
- LpxK, Tetraacyldisaccharide-1-P 4'-kinase (Lipid A 4'-kinase) (COG1663; EC 2.7.1.130): OA238_RS22790 (WP_015497036.1, 328 aa)
- KdsA, 3-deoxy-D-manno-octulosonic acid (KDO) 8-phosphate synthase (COG2877; EC 2.5.1.55): OA238_RS04605 (WP_015494281.1, 277 aa)
- KdsB, CMP-2-keto-3-deoxyoctulosonic acid synthetase (COG1212; EC 2.7.7.38): OA238_RS24215 (WP_015497229.1, 266 aa)
- KdtA, 3-deoxy-D-manno-octulosonic-acid transferase (COG1519; EC 2.4.99.12;EC 2.4.99.13): OA238_RS04760 (WP_015494305.1, 409 aa), OA238_RS22785 (WP_015497035.1, 370 aa)
- LpxP, Palmitoleoyl-ACP: Kdo2-lipid-IV acyltransferase (COG1560; EC 2.3.1.242): OA238_RS04755 (WP_044036308.1, 301 aa), OA238_RS09605 (WP_044036589.1, 291 aa), OA238_RS10800 (WP_044036665.1, 87 aa), OA238_RS13535 (WP_051076480.1, 291 aa), OA238_RS23425 (WP_044037474.1, 291 aa), OA238_RS25795 (WP_015497442.1, 291 aa)
